Corynebacterium-Pseudopelargi (paromita98/RECONSTRUCTION-OF-GENOME-SCALE-METABOLIC-MODEL): (S)-lactate fermentation to propanoate, acetate and hydrogen
Organism: Corynebacterium pseudopelargi
15 reactions and 10 genes.

- Phosphate + Acetyl-CoA <-> CoA + Acetylphosphate in the cytosol. acetyl-CoA:phosphate acetyltransferase (EC 2.3.1.8), encoded by NZ_CP033898_1_289870_290853.
- ATP + Acetate <-> ADP + Acetylphosphate in the cytosol. ATP:acetate phosphotransferase (EC 2.7.2.1), encoded by NZ_CP033898_1_290857_292050.
- NAD + L-Malate <-> H+ + NADH + Oxaloacetate in the cytosol. (S)-malate:NAD+ oxidoreductase (EC 1.1.1.37), encoded by NZ_CP033898_1_551187_552155.
- NAD + L-Lactate <-> H+ + Pyruvate + NADH in the cytosol. (S)-Lactate:NAD+ oxidoreductase (EC 1.1.1.27), encoded by NZ_CP033898_1_145654_146595.
- Pyruvate + ATP + H2CO3 -> Phosphate + H+ + ADP + Oxaloacetate in the cytosol. Pyruvate:carbon-dioxide ligase (ADP-forming) (EC 6.4.1.1), encoded by NZ_CP033898_1_1857706_1854335.
- L-methylmalonyl-CoA <-> Succinyl-CoA in the cytosol. (R)-Methylmalonyl-CoA CoA-carbonylmutase (EC 5.4.99.2), encoded by NZ_CP033898_1_1182515_1184137 and NZ_CP033898_1_1184360_1186474.
- L-Malate <-> H2O + Fumarate in the cytosol. (S)-malate hydro-lyase (fumarate-forming) (EC 4.2.1.2), encoded by NZ_CP033898_1_1201986_1203389 or NZ_CP033898_1_1567044_1568423.
- Fumarate + Menaquinol 8 -> Succinate + Menaquinone 8 in the cytosol. fumarate reductase (EC 1.3.5.1), no gene assigned.
- Succinate + Ubiquinone-8 -> Fumarate + Ubiquinol-8 in the cytosol. fumarate reductase complex (i.e. FRD, involved in anaerobic respiration, repressed in aerobic respiration) (EC 1.3.5.1), encoded by NZ_CP033898_1_2139553_2138837.
- Fumarate + 2-Demethylmenaquinol 8 -> Succinate + 2-Demethylmenaquinone 8 in the cytosol. fumarate reductase (EC 1.3.5.1), no gene assigned.
- Succinate + Ubiquinone-6 -> Fumarate + Ubiquinol-6 in the cytosol. Succinic dehydrogenase (EC 1.3.5.1), encoded by NZ_CP033898_1_2139553_2138837.
- Fumarate [cytosol] + mql7 [extracellular space] <-> Succinate [cytosol] + Menaquinone 7 [extracellular space]. succinate dehydrogenase (menaquinol 7:0 proton) (EC 1.3.5.1), no gene assigned.
- Fumarate [cytosol] + methymenaquinol 7 [extracellular space] -> Succinate [cytosol] + methylmenaquinone 7 [extracellular space]. succinate dehydrogenase (methylmenaquinol 7: 0proton) (EC 1.3.5.1), no gene assigned.
- L-methylmalonyl-CoA <-> D-methylmalonyl-CoA in the cytosol. Methylmalonyl-CoA epimerase (EC 5.1.99.1), no gene assigned.
- NAD + 3-Mercaptolactate <-> H+ + NADH + Mercaptopyruvate in the cytosol. 3-Mercaptolactate:NAD+ oxidoreductase (EC 1.1.1.27), encoded by NZ_CP033898_1_145654_146595.

Genes: NZ_CP033898_1_289870_290853, NZ_CP033898_1_290857_292050, NZ_CP033898_1_551187_552155, NZ_CP033898_1_1857706_1854335, NZ_CP033898_1_145654_146595, NZ_CP033898_1_1182515_1184137, NZ_CP033898_1_1184360_1186474, NZ_CP033898_1_1201986_1203389, NZ_CP033898_1_1567044_1568423, NZ_CP033898_1_2139553_2138837